Malonyl-CoA biosynthesis in Stemphylium lycopersici

Class: Lipid metabolism. Proteins placed by automatic annotation (unreviewed entries).

Sub-pathway: malonyl-CoA from acetyl-CoA
Step 1 of 1: biotin carboxylase (EC 6.3.4.14); acetyl-CoA carboxylase (EC 6.4.1.2). Genes: DDE83_002996 (A0A364N939)
  N(6)-biotinyl-L-lysyl-[protein] + hydrogencarbonate + ATP = N(6)-carboxybiotinyl-L-lysyl-[protein] + ADP + phosphate + H(+) [RHEA:13501]
  hydrogencarbonate + acetyl-CoA + ATP = malonyl-CoA + ADP + phosphate + H(+) [RHEA:11308]
